AGORA2 Dyadobacter beijingensis DSM 21582: Beta-alanine metabolism
Organism: Dyadobacter beijingensis DSM 21582
4 reactions and 4 genes.

- 4-Aminobutanal + H2O + NAD+ → 4-Aminobutanoate + 2 H+ + NADH in the cytosol. Aminobutyraldehyde Dehydrogenase (EC 1.2.1.-, 1.2.1.19, 1.2.1.3), encoded by (g.29596.CDS.2168 or g.29596.CDS.4684) or g.29596.CDS.4742.
- 4-Aminobutanal + H2O + NADP+ ⇌ 4-Aminobutanoate + 2 H+ + NADPH in the cytosol. 4-Aminobutyraldehyde:nad[c]+ oxidoreductase (EC 1.2.1.3), encoded by g.29596.CDS.2168 or g.29596.CDS.4684.
- L-aspartate + H+ → beta-alanine + CO2 in the cytosol. Aspartate 1-Decarboxylase (EC 4.1.1.11, 4.1.1.15), encoded by 1121482.3.peg.2033.
- beta-Aminopropion aldehyde + H2O + NAD+ → beta-alanine + 2 H+ + NADH in the cytosol. Beta-Aminopropion Aldehyde:NAD+ Oxidoreductase, encoded by g.29596.CDS.4684 or g.29596.CDS.2168.